Lipoic acid metabolism - Thermoanaerobacterium thermosaccharolyticum DSM 571
KEGG pathway ttm00785
Organism: Thermoanaerobacterium thermosaccharolyticum DSM 571 (Prokaryotes > Bacteria > Clostridia > Thermoanaerobacterium)
Derived from the reference map by orthology, which does not show that the pathway is active here.
Class: Metabolism > Metabolism of cofactors and vitamins

## Glycine cleavage system (module M00621, complete in this genome)
(1) Glycine + Lipoylprotein <=> [Protein]-S8-aminomethyldihydrolipoyllysine + CO2 (R03425, EC 1.4.4.2). Catalysed by glycine cleavage system P protein (glycine dehydrogenase) subunit 1: Tthe_1952; glycine cleavage system P protein (glycine dehydrogenase) subunit 2: Tthe_1953.
(2) [Protein]-S8-aminomethyldihydrolipoyllysine + Tetrahydrofolate <=> Dihydrolipoylprotein + 5,10-Methylenetetrahydrofolate + Ammonia (R04125, EC 2.1.2.10). Catalysed by glycine cleavage system T protein (aminomethyltransferase): Tthe_1950.
(3) Dihydrolipoylprotein <=> Lipoylprotein. Dihydrolipoylprotein + NAD+ <=> Lipoylprotein + NADH + H+ (R03815, EC 1.8.1.4). Catalysed by dihydrolipoyl dehydrogenase: Tthe_1955.
(4) From the substrate of step 2: Glycine + Tetrahydrofolate => Ammonia + 5,10-Methylenetetrahydrofolate. Glycine + Tetrahydrofolate + NAD+ <=> 5,10-Methylenetetrahydrofolate + Ammonia + CO2 + NADH + H+ (R01221, EC 1.4.1.27). Catalysed by glycine cleavage system P protein (glycine dehydrogenase) subunit 1: Tthe_1952; glycine cleavage system P protein (glycine dehydrogenase) subunit 2: Tthe_1953; dihydrolipoyl dehydrogenase: Tthe_1955; glycine cleavage system T protein (aminomethyltransferase): Tthe_1950; glycine cleavage system H protein: Tthe_1951.

## Further reactions
* Enzyme N6-(dihydrolipoyl)lysine <=> Enzyme N6-(lipoyl)lysine. Enzyme N6-(dihydrolipoyl)lysine + NAD+ <=> Enzyme N6-(lipoyl)lysine + NADH + H+ (R07618, EC 1.8.1.4). Catalysed by dihydrolipoyl dehydrogenase: Tthe_1955.
* (R)-Lipoate => Lipoyl-AMP. ATP + (R)-Lipoate <=> Diphosphate + Lipoyl-AMP (R07770, EC 6.3.1.20). Catalysed by lipoate---protein ligase: Tthe_1956.
* Octanoic acid => [Lipoyl-carrier protein E2]-N6-octanoyl-L-lysine. ATP + Octanoic acid + Lipoyl-carrier protein E2 <=> [Lipoyl-carrier protein E2]-N6-octanoyl-L-lysine + AMP + Diphosphate (R12429, EC 6.3.1.20). Catalysed by lipoate---protein ligase: Tthe_1956.
* (R)-Lipoate => Lipoylprotein. ATP + (R)-Lipoate + Glycine cleavage system H <=> Lipoylprotein + AMP + Diphosphate (R12433, EC 6.3.1.20). Catalysed by lipoate---protein ligase: Tthe_1956.
* Dihydrolipoate => Dihydrolipoyl-AMP. ATP + Dihydrolipoate <=> Dihydrolipoyl-AMP + Diphosphate (R12434). Catalysed by lipoate---protein ligase: Tthe_1956.
* (R)-Lipoate => Enzyme N6-(lipoyl)lysine. ATP + (R)-Lipoate + Lipoyl-carrier protein E2 <=> Enzyme N6-(lipoyl)lysine + AMP + Diphosphate (R12449, EC 6.3.1.20). Catalysed by lipoate---protein ligase: Tthe_1956.

## Compounds on the reference map, across all species
CO2; Ammonia; Pyruvate; Acetyl-CoA; 2-Oxoglutarate; Glycine; Thiamin diphosphate; Succinyl-CoA; Tetrahydrofolate; 3-Methyl-2-oxobutanoic acid; 5,10-Methylenetetrahydrofolate; 4-Methyl-2-oxopentanoate; 2-Oxoadipate; Glutaryl-CoA; 2-Methylpropanoyl-CoA; (S)-3-Methyl-2-oxopentanoic acid; [Protein]-S8-aminomethyldihydrolipoyllysine; Octanoyl-CoA; Lipoylprotein; Dihydrolipoate; 3-Methylbutanoyl-CoA; Dihydrolipoylprotein; 2-(alpha-Hydroxyethyl)thiamine diphosphate; 3-Carboxy-1-hydroxypropyl-ThPP; Octanoyl-[acp]; [Dihydrolipoyllysine-residue succinyltransferase] S-glutaryldihydrolipoyllysine; Octanoic acid; Enzyme N6-(lipoyl)lysine; Enzyme N6-(dihydrolipoyl)lysine; 3-Methyl-1-hydroxybutyl-ThPP; [Dihydrolipoyllysine-residue (2-methylpropanoyl)transferase] S-(3-methylbutanoyl)dihydrolipoyllysine; 2-Methyl-1-hydroxypropyl-ThPP; [Dihydrolipoyllysine-residue (2-methylpropanoyl)transferase] S-(2-methylpropanoyl)dihydrolipoyllysine; 2-Methyl-1-hydroxybutyl-ThPP; [Dihydrolipoyllysine-residue (2-methylpropanoyl)transferase] S-(2-methylbutanoyl)dihydrolipoyllysine; (S)-2-Methylbutanoyl-CoA; Lipoyl-AMP; (R)-Lipoate; [Dihydrolipoyllysine-residue succinyltransferase] S-succinyldihydrolipoyllysine; [Dihydrolipoyllysine-residue acetyltransferase] S-acetyldihydrolipoyllysine; [Glycine cleavage system H]-N6-octanoyl-L-lysine; [Lipoyl-carrier protein E2]-N6-octanoyl-L-lysine; Dihydrolipoyl-AMP; 4-Carboxy-1-hydroxybutyryl-ThPP

## Modules complete in this genome
* Glycine cleavage system (M00621)
* Pyruvate oxidation, pyruvate => acetyl-CoA (M00307)

## Related pathways
* Citrate cycle (TCA cycle); Fatty acid biosynthesis; Glycine, serine and threonine metabolism; Valine, leucine and isoleucine degradation; Lysine degradation; Pyruvate metabolism
